# Inositol phosphate metabolism - Megalobrama amblycephala (Wuchang bream)
KEGG pathway mamb00562
Organism: Megalobrama amblycephala (Wuchang bream) (Eukaryotes > Animals > Fishes > Cypriniformes)
Genes are placed on KEGG's reference pathway by orthology. The organism may not use every step.
Class: Metabolism > Carbohydrate metabolism

Inositol phosphate metabolism, PI=> PIP2 => Ins(1,4,5)P3 => Ins(1,3,4,5)P4 (module M00130, complete in this genome)
1. 1-Phosphatidyl-D-myo-inositol => 1-Phosphatidyl-1D-myo-inositol 4-phosphate. ATP + 1-Phosphatidyl-D-myo-inositol <=> ADP + 1-Phosphatidyl-1D-myo-inositol 4-phosphate (R03361, EC 2.7.1.67). Catalysed by phosphatidylinositol 4-kinase A: pi4kaa (125262492), pi4kab (125279551); phosphatidylinositol 4-kinase type 2: pi4k2a (125271763), pi4k2b (125272531); phosphatidylinositol 4-kinase B: pi4kb (125280844).
2. 1-Phosphatidyl-1D-myo-inositol 4-phosphate => 1-Phosphatidyl-D-myo-inositol 4,5-bisphosphate. ATP + 1-Phosphatidyl-1D-myo-inositol 4-phosphate <=> ADP + 1-Phosphatidyl-D-myo-inositol 4,5-bisphosphate (R03469, EC 2.7.1.68). Catalysed by 1-phosphatidylinositol-4-phosphate 5-kinase: pip5k1ab (125243512), pip5k1cb (125250979), pip5k1ca (125251970), pip5k1ba (125258019), pip5k1aa (125275470), pip5k1bb (125279671); phosphatidylinositol-4-phosphate 5-kinase-like protein 1: pip5kl1 (125266803).
3. 1-Phosphatidyl-D-myo-inositol 4,5-bisphosphate => D-myo-Inositol 1,4,5-trisphosphate. 1-Phosphatidyl-D-myo-inositol 4,5-bisphosphate + H2O <=> D-myo-Inositol 1,4,5-trisphosphate + 1,2-Diacyl-sn-glycerol (R03435, EC 3.1.4.11). Catalysed by phosphatidylinositol phospholipase C, gamma-1: plcg1 (125260147); phosphatidylinositol phospholipase C, delta: plcd1b (125250934), plcd4a (125254035), plcd1a (125258060), plcd3b (125260938), plcd4b (125270556), plcd3a (125272299); phosphatidylinositol phospholipase C, beta: plcb3 (125265626), plcb2 (125269274), 125269307, plcb4a (125269308), plcb1l (125278656), plcb4b (125278657); phosphatidylinositol phospholipase C, gamma-2: plcg2 (125253968); phosphatidylinositol phospholipase C, epsilon: plce1 (125255862); phosphatidylinositol phospholipase C, eta: plch1 (125254232), plch2b (125256201), plch2a (125280300).
4. D-myo-Inositol 1,4,5-trisphosphate => 1D-myo-Inositol 1,3,4,5-tetrakisphosphate. ATP + D-myo-Inositol 1,4,5-trisphosphate <=> ADP + 1D-myo-Inositol 1,3,4,5-tetrakisphosphate (R03433, EC 2.7.1.127). Catalysed by 1D-myo-inositol-triphosphate 3-kinase: itpkca (125252865), itpkcb (125253846), itpka (125268923), itpkb (125278346).

Inositol phosphate metabolism, Ins(1,3,4,5)P4 => Ins(1,3,4)P3 => myo-inositol (module M00131, complete in this genome)
1. 1D-myo-Inositol 1,3,4,5-tetrakisphosphate => 1D-myo-Inositol 1,3,4-trisphosphate. 1D-myo-Inositol 1,3,4,5-tetrakisphosphate + H2O <=> 1D-myo-Inositol 1,3,4-trisphosphate + Orthophosphate (R03430, EC 3.1.3.56). Catalysed by inositol polyphosphate 5-phosphatase INPP5A: inpp5a (125276508), inpp5l (125279486); inositol polyphosphate 5-phosphatase INPP5J/K: inpp5ka (125248804), inpp5ja (125256493), inpp5kb (125260329), inpp5jb (125267822).
2. 1D-myo-Inositol 1,3,4-trisphosphate => D-myo-Inositol 3,4-bisphosphate. 1D-myo-Inositol 1,3,4-trisphosphate + H2O <=> D-myo-Inositol 3,4-bisphosphate + Orthophosphate (R03427, EC 3.1.3.57). Catalysed by inositol polyphosphate 1-phosphatase: inpp1 (125256719), 125256990.
3. D-myo-Inositol 3,4-bisphosphate => 1D-myo-Inositol 3-phosphate. D-myo-Inositol 3,4-bisphosphate + H2O <=> 1D-myo-Inositol 3-phosphate + Orthophosphate (R04372, EC 3.1.3.66). Catalysed by inositol polyphosphate-4-phosphatase: inpp4aa (125270008), inpp4b (125271839), inpp4ab (125274286).
4. 1D-myo-Inositol 3-phosphate => myo-Inositol. 1D-myo-Inositol 3-phosphate + H2O <=> myo-Inositol + Orthophosphate (R01187, EC 3.1.3.25). Catalysed by myo-inositol-1(or 4)-monophosphatase: impa1 (125251288), impa2 (125258162).

Inositol phosphate metabolism, Ins(1,3,4)P3 => phytate (module M00132, complete in this genome)
1. 1D-myo-Inositol 1,3,4-trisphosphate => 1D-myo-Inositol 1,3,4,6-tetrakisphosphate. ATP + 1D-myo-Inositol 1,3,4-trisphosphate <=> ADP + 1D-myo-Inositol 1,3,4,6-tetrakisphosphate (R03429, EC 2.7.1.159). Catalysed by inositol-1,3,4-trisphosphate 5/6-kinase / inositol-tetrakisphosphate 1-kinase: itpk1b (125268972), itpk1a (125277922).
2. 1D-myo-Inositol 1,3,4,6-tetrakisphosphate => 1D-myo-Inositol 1,3,4,5,6-pentakisphosphate. ATP + 1D-myo-Inositol 1,3,4,6-tetrakisphosphate <=> ADP + 1D-myo-Inositol 1,3,4,5,6-pentakisphosphate (R03478, EC 2.7.1.140). Catalysed by inositol-polyphosphate multikinase: ipmkb (125254993), ipmka (125277244).
3. 1D-myo-Inositol 1,3,4,5,6-pentakisphosphate => Phytic acid. Phytic acid + ADP <=> 1D-myo-Inositol 1,3,4,5,6-pentakisphosphate + ATP (R05202, EC 2.7.1.158). Catalysed by inositol-pentakisphosphate 2-kinase: ippk (125263622).

Further reactions
* 1-Phosphatidyl-D-myo-inositol => Inositol 1-phosphate. 1-Phosphatidyl-D-myo-inositol + H2O <=> Inositol 1-phosphate + 1,2-Diacyl-sn-glycerol (R03332, EC 3.1.4.11, 4.6.1.13). Catalysed by phosphatidylinositol phospholipase C, gamma-1: plcg1; 1-phosphatidylinositol phosphodiesterase: 125243524, 125243665, 125244010, 125244245, si:dkey-266f7.9 (125275521); phosphatidylinositol phospholipase C, delta: plcd1b, plcd4a, plcd1a, plcd3b, plcd4b, plcd3a; phosphatidylinositol phospholipase C, beta: plcb3, plcb2, 125269307, plcb4a, plcb1l, plcb4b; phosphatidylinositol phospholipase C, gamma-2: plcg2; phosphatidylinositol phospholipase C, epsilon: plce1; phosphatidylinositol phospholipase C, eta: plch1, plch2b, plch2a.
* Inositol 1-phosphate => myo-Inositol. Inositol 1-phosphate + H2O <=> myo-Inositol + Orthophosphate (R01185, EC 3.1.3.25). Catalysed by myo-inositol-1(or 4)-monophosphatase: impa1, impa2.
* 3-Oxopropanoate => Acetyl-CoA. 3-Oxopropanoate + CoA + NAD+ <=> Acetyl-CoA + CO2 + NADH + H+ (R00705, EC 1.2.1.18, 1.2.1.27). Catalysed by malonate-semialdehyde dehydrogenase (acetylating) / methylmalonate-semialdehyde dehydrogenase: aldh6a1 (125269017).
* 3-Oxopropanoate => Acetyl-CoA. 3-Oxopropanoate + CoA + NADP+ <=> Acetyl-CoA + CO2 + NADPH + H+ (R00706, EC 1.2.1.18). Catalysed by malonate-semialdehyde dehydrogenase (acetylating) / methylmalonate-semialdehyde dehydrogenase: aldh6a1.
* Glycerone phosphate => D-Glyceraldehyde 3-phosphate. D-Glyceraldehyde 3-phosphate <=> Glycerone phosphate (R01015, EC 5.3.1.1). Catalysed by triosephosphate isomerase (TIM): tpi1b (125243798), tpi1a (125275787).
* myo-Inositol => D-Glucuronate. myo-Inositol + Oxygen <=> D-Glucuronate + H2O (R01184, EC 1.13.99.1). Catalysed by inositol oxygenase: miox (125253885).
* myo-Inositol => 1-Phosphatidyl-D-myo-inositol. CDP-diacylglycerol + myo-Inositol <=> CMP + 1-Phosphatidyl-D-myo-inositol (R01802, EC 2.7.8.11). Catalysed by CDP-diacylglycerol--inositol 3-phosphatidyltransferase: cdipt (125278513).
* 1-Phosphatidyl-D-myo-inositol => 1-Phosphatidyl-1D-myo-inositol 3-phosphate. ATP + 1-Phosphatidyl-D-myo-inositol <=> ADP + 1-Phosphatidyl-1D-myo-inositol 3-phosphate (R03362, EC 2.7.1.137, 2.7.1.154). Catalysed by phosphatidylinositol 3-kinase: pik3c3 (125264545); phosphatidylinositol-4-phosphate 3-kinase: pik3c2a (125253803), pik3c2g (125254006), pik3c2b (125256873).
* 1-Phosphatidyl-1D-myo-inositol 3-phosphate => 1-Phosphatidyl-D-myo-inositol. 1-Phosphatidyl-1D-myo-inositol 3-phosphate + H2O <=> 1-Phosphatidyl-D-myo-inositol + Orthophosphate (R03363, EC 3.1.3.64, 3.1.3.67). Catalysed by myotubularin: mtm1 (125264583); phosphatidylinositol-3,4,5-trisphosphate 3-phosphatase and dual-specificity protein phosphatase PTEN: ptenb (125255050), ptena (125268753).
* Phosphatidylinositol-3,4,5-trisphosphate => 1-Phosphatidyl-D-myo-inositol 4,5-bisphosphate. Phosphatidylinositol-3,4,5-trisphosphate + H2O <=> 1-Phosphatidyl-D-myo-inositol 4,5-bisphosphate + Orthophosphate (R04513, EC 3.1.3.67). Catalysed by phosphatidylinositol-3,4,5-trisphosphate 3-phosphatase and dual-specificity protein phosphatase PTEN: ptenb, ptena.
* 1-Phosphatidyl-D-myo-inositol 4,5-bisphosphate => 1-Phosphatidyl-1D-myo-inositol 4-phosphate. 1-Phosphatidyl-D-myo-inositol 4,5-bisphosphate + H2O <=> 1-Phosphatidyl-1D-myo-inositol 4-phosphate + Orthophosphate (R04404, EC 3.1.3.36). Catalysed by inositol polyphosphate 5-phosphatase INPP5B/F: inpp5b (125243087), ocrl (125258662); inositol polyphosphate 5-phosphatase INPP5E: inpp5e (125267552); synaptojanin: synj1 (125260667).
* 1-Phosphatidyl-1D-myo-inositol 4-phosphate => 1-Phosphatidyl-1D-myo-inositol 3,4-bisphosphate. ATP + 1-Phosphatidyl-1D-myo-inositol 4-phosphate <=> ADP + 1-Phosphatidyl-1D-myo-inositol 3,4-bisphosphate (R05795, EC 2.7.1.154). Catalysed by phosphatidylinositol-4-phosphate 3-kinase: pik3c2a, pik3c2g, pik3c2b.
* 1-Phosphatidyl-1D-myo-inositol 3,4-bisphosphate => 1-Phosphatidyl-1D-myo-inositol 3-phosphate. 1-Phosphatidyl-1D-myo-inositol 3,4-bisphosphate + H2O <=> 1-Phosphatidyl-1D-myo-inositol 3-phosphate + Orthophosphate (R07299, EC 3.1.3.66). Catalysed by inositol polyphosphate-4-phosphatase: inpp4aa, inpp4b, inpp4ab.
* 1-Phosphatidyl-1D-myo-inositol 3-phosphate => 1-Phosphatidyl-1D-myo-inositol 3,5-bisphosphate. ATP + 1-Phosphatidyl-1D-myo-inositol 3-phosphate <=> ADP + 1-Phosphatidyl-1D-myo-inositol 3,5-bisphosphate (R05802, EC 2.7.1.150). Catalysed by 1-phosphatidylinositol-3-phosphate 5-kinase: pikfyve (125270362).
* 1-Phosphatidyl-1D-myo-inositol 3,5-bisphosphate => 1-Phosphatidyl-1D-myo-inositol 5-phosphate. 1-Phosphatidyl-1D-myo-inositol 3,5-bisphosphate + H2O <=> 1-Phosphatidyl-1D-myo-inositol 5-phosphate + Orthophosphate (R10928, EC 3.1.3.95). Catalysed by myotubularin: mtm1; myotubularin-related protein 1/2: mtmr1b (125252875), mtmr1a (125264585), mtmr2 (125266598); myotubularin-related protein 3/4: 125266223, mtmr4 (125266290), mtmr3 (125280672); myotubularin-related protein 6/7/8: mtmr6 (125258038), mtmr7a (125259463), mtmr8 (125266479), mtmr7b (125272540); myotubularin-related protein 14: mtmr14 (125278116).
* 1-Phosphatidyl-1D-myo-inositol 5-phosphate => 1-Phosphatidyl-D-myo-inositol 4,5-bisphosphate. ATP + 1-Phosphatidyl-1D-myo-inositol 5-phosphate <=> ADP + 1-Phosphatidyl-D-myo-inositol 4,5-bisphosphate (R05803, EC 2.7.1.149). Catalysed by 1-phosphatidylinositol-5-phosphate 4-kinase: pip4k2ab (125250728), pip4k2cb (125257187), pip4k2aa (125257582), pip4k2ca (125260033).
* 1-Phosphatidyl-D-myo-inositol 4,5-bisphosphate => Phosphatidylinositol-3,4,5-trisphosphate. ATP + 1-Phosphatidyl-D-myo-inositol 4,5-bisphosphate <=> ADP + Phosphatidylinositol-3,4,5-trisphosphate (R04545, EC 2.7.1.153). Catalysed by phosphatidylinositol-4,5-bisphosphate 3-kinase catalytic subunit alpha/beta/delta: pik3cb (125248809), pik3ca (125256148), zgc:158659 (125259868), pik3cd (125259888); phosphatidylinositol-4,5-bisphosphate 3-kinase catalytic subunit gamma: pik3cg (125245103), si:rp71-17i16.5 (125260422).
* Phosphatidylinositol-3,4,5-trisphosphate => 1-Phosphatidyl-1D-myo-inositol 3,4-bisphosphate. Phosphatidylinositol-3,4,5-trisphosphate + H2O <=> 1-Phosphatidyl-1D-myo-inositol 3,4-bisphosphate + Orthophosphate (R09827, EC 3.1.3.36, 3.1.3.86). Catalysed by inositol polyphosphate 5-phosphatase INPP5B/F: inpp5b, ocrl; phosphatidylinositol-3,4,5-trisphosphate 5-phosphatase 1: inpp5d (125273909); phosphatidylinositol-3,4,5-trisphosphate 5-phosphatase 2: inppl1a (125248110), inppl1b (125258696); inositol polyphosphate 5-phosphatase INPP5E: inpp5e; synaptojanin: synj1.
* 1-Phosphatidyl-1D-myo-inositol 3,5-bisphosphate => 1-Phosphatidyl-1D-myo-inositol 3-phosphate. 1-Phosphatidyl-1D-myo-inositol 3,5-bisphosphate + H2O <=> 1-Phosphatidyl-1D-myo-inositol 3-phosphate + Orthophosphate (R12124, EC 3.1.3.-). Catalysed by phosphatidylinositol 3,5-bisphosphate 5-phosphatase: fig4a (125278590).
* 1-Phosphatidyl-1D-myo-inositol 4-phosphate => 1-Phosphatidyl-D-myo-inositol. 1-Phosphatidyl-1D-myo-inositol 4-phosphate + H2O <=> 1-Phosphatidyl-D-myo-inositol + Orthophosphate (R11680, EC 3.1.3.-). Catalysed by phosphatidylinositol 4-phosphatase: sacm1lb (125243612), sacm1la (125274749); phosphatidylinositol 4-phosphatase: inpp5f (125276924).
* D-myo-Inositol 1,4,5-trisphosphate => 1D-myo-Inositol 1,4-bisphosphate. D-myo-Inositol 1,4,5-trisphosphate + H2O <=> 1D-myo-Inositol 1,4-bisphosphate + Orthophosphate (R03394, EC 3.1.3.56). Catalysed by inositol polyphosphate 5-phosphatase INPP5A: inpp5a, inpp5l; inositol polyphosphate 5-phosphatase INPP5J/K: inpp5ka, inpp5ja, inpp5kb, inpp5jb.
* 1D-myo-Inositol 1,4-bisphosphate => myo-Inositol 4-phosphate. 1D-myo-Inositol 1,4-bisphosphate + H2O <=> myo-Inositol 4-phosphate + Orthophosphate (R03393, EC 3.1.3.57). Catalysed by inositol polyphosphate 1-phosphatase: inpp1, 125256990.
* myo-Inositol 4-phosphate => myo-Inositol. myo-Inositol 4-phosphate + H2O <=> myo-Inositol + Orthophosphate (R01186, EC 3.1.3.25). Catalysed by myo-inositol-1(or 4)-monophosphatase: impa1, impa2.
* D-myo-Inositol 1,4,5-trisphosphate => 1D-myo-Inositol 1,4,5,6-tetrakisphosphate. ATP + D-myo-Inositol 1,4,5-trisphosphate <=> ADP + 1D-myo-Inositol 1,4,5,6-tetrakisphosphate (R05800, EC 2.7.1.151). Catalysed by inositol-polyphosphate multikinase: ipmkb, ipmka.
* 1D-myo-Inositol 1,4,5,6-tetrakisphosphate => 1D-myo-Inositol 1,3,4,5,6-pentakisphosphate. ATP + 1D-myo-Inositol 1,4,5,6-tetrakisphosphate <=> ADP + 1D-myo-Inositol 1,3,4,5,6-pentakisphosphate (R05801, EC 2.7.1.151). Catalysed by inositol-polyphosphate multikinase: ipmkb, ipmka.
* 1D-myo-Inositol 1,3,4,5-tetrakisphosphate => D-myo-Inositol 1,4,5-trisphosphate. 1D-myo-Inositol 1,3,4,5-tetrakisphosphate + H2O <=> D-myo-Inositol 1,4,5-trisphosphate + Orthophosphate (R03434, EC 3.1.3.62). Catalysed by multiple inositol-polyphosphate phosphatase / 2,3-bisphosphoglycerate 3-phosphatase: minpp1b (125255748), minpp1a (125268754).
* 1D-myo-Inositol 1,3,4-trisphosphate => 1D-myo-Inositol 1,3,4,5-tetrakisphosphate. ATP + 1D-myo-Inositol 1,3,4-trisphosphate <=> ADP + 1D-myo-Inositol 1,3,4,5-tetrakisphosphate (R03428, EC 2.7.1.159). Catalysed by inositol-1,3,4-trisphosphate 5/6-kinase / inositol-tetrakisphosphate 1-kinase: itpk1b, itpk1a.
* Phytic acid => 1-Diphosinositol pentakisphosphate. ATP + Phytic acid <=> ADP + 1-Diphosinositol pentakisphosphate (R05799, EC 2.7.4.24). Catalysed by inositol-hexakisphosphate/diphosphoinositol-pentakisphosphate 1-kinase: ppip5k1b (125246915), ppip5k2 (125255889), ppip5k1a (125265090).
* 1-Diphosinositol pentakisphosphate => 1D-myo-Inositol 1,5-bis(diphosphate) 2,3,4,6-tetrakisphosphate. ATP + 1-Diphosinositol pentakisphosphate <=> ADP + 1D-myo-Inositol 1,5-bis(diphosphate) 2,3,4,6-tetrakisphosphate (R10548, EC 2.7.4.21). Catalysed by inositol-hexakisphosphate 5-kinase: ip6k1 (125253099), ip6k2a (125273436), ip6k2b (125273742).
* Phytic acid => 5-PP-InsP5. ATP + Phytic acid <=> ADP + 5-PP-InsP5 (R09087, EC 2.7.4.21). Catalysed by inositol-hexakisphosphate 5-kinase: ip6k1, ip6k2a, ip6k2b.
* 5-PP-InsP5 => 1D-myo-Inositol 1,5-bis(diphosphate) 2,3,4,6-tetrakisphosphate. ATP + 5-PP-InsP5 <=> ADP + 1D-myo-Inositol 1,5-bis(diphosphate) 2,3,4,6-tetrakisphosphate (R08964, EC 2.7.4.24). Catalysed by inositol-hexakisphosphate/diphosphoinositol-pentakisphosphate 1-kinase: ppip5k1b, ppip5k2, ppip5k1a.
* D-myo-Inositol 1,3-bisphosphate => Inositol 1-phosphate. D-myo-Inositol 1,3-bisphosphate + H2O <=> Inositol 1-phosphate + Orthophosphate (R03330, EC 3.1.3.64). Catalysed by myotubularin: mtm1.
* 1D-myo-Inositol 3,4,5,6-tetrakisphosphate <=> 1D-myo-Inositol 1,3,4,5,6-pentakisphosphate. ATP + 1D-myo-Inositol 3,4,5,6-tetrakisphosphate <=> ADP + 1D-myo-Inositol 1,3,4,5,6-pentakisphosphate (R03479, EC 2.7.1.134). Catalysed by inositol-1,3,4-trisphosphate 5/6-kinase / inositol-tetrakisphosphate 1-kinase: itpk1b, itpk1a.
* D-Glucose 6-phosphate <=> 1D-myo-Inositol 3-phosphate (R07324, EC 5.5.1.4). Catalysed by myo-inositol-1-phosphate synthase: 125251417, 125251509.

Modules complete in this genome
* Inositol phosphate metabolism, PI=> PIP2 => Ins(1,4,5)P3 => Ins(1,3,4,5)P4 (M00130)
* Inositol phosphate metabolism, Ins(1,3,4,5)P4 => Ins(1,3,4)P3 => myo-inositol (M00131)
* Inositol phosphate metabolism, Ins(1,3,4)P3 => phytate (M00132)
